Naphthalene degradation in Achromobacter ruhlandii
Subsystem of 72557.38 (emmamglass/ProbioticsAndWomensHealth), a genome-scale metabolic model of Achromobacter ruhlandii. It holds 12 reactions and 20 genes.
The model file names no subsystems; reactions are grouped by the subsystem or pathway that their identifiers have in BiGG, VMH, KEGG or MetaCyc, so a group may be only a fragment of its pathway.
Identifiers like adt:APT56_22115 are KEGG genes, often of other species, which seem to stand in for this genome's matching genes.

reaction | equation | compartment | EC | gene rule | PMID
Alcohol:Nad+ Oxidoreductase | (2-Naphthyl)methanol + NAD <-> 2-Naphthaldehyde + NADH + H+ | cytosol | 1.1.1.1 | adt:APT56_22115 or trb:HB776_05105 or adt:APT56_14525 or siw:GH266_22785 or rpb:RPB_1148 or adt:APT56_01645 or pact:CA264_20025 or achr:C2U31_20215 or reh:H16_B1699 or bul:BW21_1944 or acac:EYQ97_13520 or smd:Smed_2128 | -
1-Hydroxymethylnaphthalene:Nad+ Oxidoreductase | 1-Naphthalenemethanol + NAD <-> 1-Naphthaldehyde + NADH + H+ | cytosol | 1.1.1.1 | adt:APT56_22115 or trb:HB776_05105 or adt:APT56_14525 or siw:GH266_22785 or rpb:RPB_1148 or adt:APT56_01645 or pact:CA264_20025 or achr:C2U31_20215 or reh:H16_B1699 or bul:BW21_1944 or acac:EYQ97_13520 or smd:Smed_2128 | -
naphthalene,NADH:oxygen oxidoreductase (1,2-hydroxylating) | 2-Methylnaphthalene + NADH + O2 + H+ -> cis-1,2-Dihydroxy-1,2-dihydro-7-methylnaphthalene + NAD | cytosol | 1.14.12.12 | axn:AX27061_0964 or acip:CBP36_20890 or axx:ERS451415_02890 | -
naphthalene,NADH:oxygen oxidoreductase (1,2-hydroxylating) | 1-Methylnaphthalene + NADH + O2 + H+ -> cis-1,2-Dihydroxy-1,2-dihydro-8-methylnaphthalene + NAD | cytosol | 1.14.12.12 | axn:AX27061_0964 or acip:CBP36_20890 or axx:ERS451415_02890 | -
naphthalene,NADH:oxygen oxidoreductase (1,2-hydroxylating) | NADH + O2 + H+ + (2-Naphthyl)methanol -> cis-1,2-Dihydroxy-1,2-dihydro-7-hydroxymethylnaphthalene + NAD | cytosol | 1.14.12.12 | axn:AX27061_0964 or acip:CBP36_20890 or axx:ERS451415_02890 | -
Salicylate,Nadph:Oxygen Oxidoreductase (5-Hydroxylating) | SALC + NADPH + O2 + H+ -> Gentisate + H2O + NADP | cytosol | 1.14.13.- | axn:AX27061_0964 or axn:AX27061_0966 or axo:NH44784_011921 or acip:CBP36_20890 or axx:ERS451415_02890 | -
rxn07523 | NADH + O2 + H+ + SALC -> H2O + NAD + Gentisate | cytosol | 1.14.13.-, 1.14.13.172 | axn:AX27061_0964 or axn:AX27061_0966 or axo:NH44784_011921 or acip:CBP36_20890 or axx:ERS451415_02890 | -
naphthalene,NADH:oxygen oxidoreductase (1,2-hydroxylating) | Naphthalene + NADH + O2 + H+ -> cis-1,2-Dihydronaphthalene-1,2-diol + NAD | cytosol | 1.14.12.12 | axn:AX27061_0964 or acip:CBP36_20890 or axx:ERS451415_02890 | -
Salicylate,Nadh:Oxygen Oxidoreductase (1-Hydroxylating,Decarboxylating) | m-Cresotic acid + NADH + O2 + 2 H+ -> 4-Methylcatechol + H2O + NAD + CO2 | cytosol | 1.14.13.1 | mpc:Mar181_2871 or cup:BKK80_09605 | -
Salicylate,Nadh:Oxygen Oxidoreductase (1-Hydroxylating,Decarboxylating) | 3-Methylsalicylate + NADH + O2 + 2 H+ -> 3-Methylcatechol + H2O + NAD + CO2 | cytosol | 1.14.13.1 | mpc:Mar181_2871 or cup:BKK80_09605 | -
Salicylate,Nadh:Oxygen Oxidoreductase (1-Hydroxylating,Decarboxylating) | 4-Hydroxymethylsalicylate + NADH + O2 + 2 H+ -> 4-Hydroxymethylcatechol + H2O + NAD + CO2 | cytosol | 1.14.13.1 | mpc:Mar181_2871 or cup:BKK80_09605 | -
2-hydroxy-2H-chromene-2-carboxylate-(3E)-4-(2-hydroxyphenyl)-2-oxobut-3-enoate isomerase | trans-O-Hydroxybenzylidenepyruvate -> 2-Hydroxychromene-2-carboxylate | cytosol | 5.3.99.-, 5.99.1.4 | npn:JI59_21735 | -

Genes: adt:APT56_22115, trb:HB776_05105, adt:APT56_14525, siw:GH266_22785, rpb:RPB_1148, adt:APT56_01645, pact:CA264_20025, achr:C2U31_20215, reh:H16_B1699, bul:BW21_1944, acac:EYQ97_13520, smd:Smed_2128, axn:AX27061_0964, acip:CBP36_20890, axx:ERS451415_02890, axn:AX27061_0966, axo:NH44784_011921, mpc:Mar181_2871, cup:BKK80_09605, npn:JI59_21735